Solanum_lycopersicum_SEED_model (samseaver/Plant_Metabolomics_Chapter): Ubiquinone and other terpenoid-quinone biosynthesis
Organism: Solanum lycopersicum
21 reactions and 19 genes.
The model file names no subsystems; reactions are grouped by the subsystem or pathway that their identifiers have in BiGG, VMH, KEGG or MetaCyc, so a group may be only a fragment of its pathway.

1. L-Tyrosine:2-oxoglutarate aminotransferase, EC 2.6.1.1, 2.6.1.5, 2.6.1.57
   2-Oxoglutarate + L-Tyrosine <-> L-Glutamate + p-hydroxyphenylpyruvate  (cytosol_0)
   Genes: (Solyc08g041870.2.1 or Solyc07g032740.2.1 or Solyc08g068330.2.1 or Solyc07g055210.2.1 or Solyc04g054710.2.1) or Solyc04g009350.2.1 or (Solyc12g088000.1.1 or Solyc07g053720.2.1 or Solyc12g096240.1.1 or Solyc10g007110.2.1)

2. 4 Hydroxyphenylpyruvate oxygen oxidoreductase hydroxylating decarboxylating, EC 1.13.11.27
   O2 + p-hydroxyphenylpyruvate -> CO2 + Homogentisate  (cytosol_0)
   Genes: Solyc07g045050.2.1 or Solyc05g041200.2.1

3. L-Tyrosine:2-oxoglutarate aminotransferase, EC 2.6.1.1, 2.6.1.5, 2.6.1.57
   2-Oxoglutarate + L-Tyrosine <-> L-Glutamate + p-hydroxyphenylpyruvate  (stroma_0)
   Genes: (Solyc08g041870.2.1 or Solyc07g032740.2.1 or Solyc08g068330.2.1 or Solyc07g055210.2.1 or Solyc04g054710.2.1) or Solyc04g009350.2.1 or (Solyc12g088000.1.1 or Solyc07g053720.2.1 or Solyc12g096240.1.1 or Solyc10g007110.2.1)

4. 4 Hydroxyphenylpyruvate oxygen oxidoreductase hydroxylating decarboxylating d0, EC 1.13.11.27
   O2 + p-hydroxyphenylpyruvate -> CO2 + Homogentisate  (stroma_0)
   Genes: Solyc07g045050.2.1 or Solyc05g041200.2.1

5. all-trans-nonaprenyl-diphosphate:homogentisate nonaprenyltransferase(decarboxylating), EC 2.5.1.-, 2.5.1.117
   Homogentisate + Solanesyl diphosphate -> CO2 + PPi + 2-Methyl-6-solanyl-1,4-benzoquinol  (stroma_0)
   Genes: unknown gene

6. L-Tyrosine:2-oxoglutarate aminotransferase, EC 2.6.1.1, 2.6.1.5, 2.6.1.57
   2-Oxoglutarate + L-Tyrosine <-> L-Glutamate + p-hydroxyphenylpyruvate  (mitochondria_0)
   Genes: (Solyc08g041870.2.1 or Solyc07g032740.2.1 or Solyc08g068330.2.1 or Solyc07g055210.2.1 or Solyc04g054710.2.1) or Solyc04g009350.2.1 or (Solyc12g088000.1.1 or Solyc07g053720.2.1 or Solyc12g096240.1.1 or Solyc10g007110.2.1)

7. L-Tyrosine:2-oxoglutarate aminotransferase, EC 2.6.1.1, 2.6.1.5, 2.6.1.57
   2-Oxoglutarate + L-Tyrosine <-> L-Glutamate + p-hydroxyphenylpyruvate  (peroxisome_0)
   Genes: (Solyc08g041870.2.1 or Solyc07g032740.2.1 or Solyc08g068330.2.1 or Solyc07g055210.2.1 or Solyc04g054710.2.1) or Solyc04g009350.2.1 or (Solyc12g088000.1.1 or Solyc07g053720.2.1 or Solyc12g096240.1.1 or Solyc10g007110.2.1)

8. Chorismate hydroxymutase, EC 5.4.4.2, 5.4.99.6
   Chorismate <-> Isochorismate  (stroma_0)
   Genes: unknown gene

9. 2 succinyl 5 enolpyruvyl 6 hydroxy 3 cyclohexene 1 carboxylate synthase d0, EC 2.2.1.9
   2-Oxoglutarate + H+ + Isochorismate -> CO2 + 2-Succinyl-5-enolpyruvyl-6-hydroxy-3-cyclohexene-1-carboxylate  (stroma_0)
   Genes: unknown gene

10. 2-succinyl-6-hydroxy-2,4-cyclohexadiene-1-carboxylate synthase, EC 4.2.99.20
   2-Succinyl-5-enolpyruvyl-6-hydroxy-3-cyclohexene-1-carboxylate -> Pyruvate + SHCHC  (stroma_0)
   Genes: unknown gene

11. 1R 6R 6 hydroxy 2 succinylcyclohexa 2 4 diene 1 carboxylate hydrolyase 2 succinylbenzoate forming d0, EC 4.2.1.113
   SHCHC -> H2O + Succinylbenzoate  (stroma_0)
   Genes: unknown gene

12. trans-cinnamate,NADPH:oxygen oxidoreductase (4-hydroxylating), EC 1.14.13.11
   NADPH + O2 + H+ + (E)-Cinnamate -> H2O + NADP + 4-Coumarate  (cytosol_0)
   Genes: unknown gene

13. 4-Coumarate:CoA ligase (AMP-forming), EC 6.2.1.12
   ATP + CoA + 4-Coumarate -> PPi + AMP + H+ + 4-Coumaroyl-CoA  (cytosol_0)
   Genes: Solyc12g042460.1.1 or Solyc03g117870.2.1 or Solyc06g068650.2.1 or Solyc03g097030.2.1 or Solyc07g008360.1.1

14. R08767
   H2O + NAD + CoA + 4-Coumaroyl-CoA <-> NADH + Acetyl-CoA + 4-Hydroxybenzoyl-CoA  (cytosol_0)
   Genes: unknown gene

15. 4-Hydroxybenzoyl-CoA hydrolase, EC 3.1.2.23
   H2O + 4-Hydroxybenzoyl-CoA -> CoA + 2 H+ + 4-Hydroxybenzoate  (cytosol_0)
   Genes: unknown gene

16. trans-cinnamate,NADPH:oxygen oxidoreductase (4-hydroxylating), EC 1.14.13.11
   NADPH + O2 + H+ + (E)-Cinnamate -> H2O + NADP + 4-Coumarate  (endoplasmic_Reticulum_0)
   Genes: unknown gene

17. 4 2 carboxyphenyl 4 oxobutanoyl CoA dehydratase cyclizing d0, EC 4.1.3.36
   H+ + Succinylbenzoyl-CoA -> H2O + 1,4-Dihydroxy-2-naphthoyl-CoA  (stroma_0)
   Genes: Solyc05g005180.2.1

18. 1 4 dihydroxy 2 naphthoyl CoA hydrolase d0, EC 3.1.2.28
   H2O + 1,4-Dihydroxy-2-naphthoyl-CoA -> CoA + H+ + 1-4-Dihydroxy-2-naphthoate  (stroma_0)
   Genes: Solyc02g078410.1.1

19. 4 2 carboxyphenyl 4 oxobutanoyl CoA dehydratase cyclizing x0, EC 4.1.3.36
   H+ + Succinylbenzoyl-CoA -> H2O + 1,4-Dihydroxy-2-naphthoyl-CoA  (peroxisome_0)
   Genes: Solyc05g005180.2.1

20. 1 4 dihydroxy 2 naphthoyl CoA hydrolase x0, EC 3.1.2.28
   H2O + 1,4-Dihydroxy-2-naphthoyl-CoA -> CoA + H+ + 1-4-Dihydroxy-2-naphthoate  (peroxisome_0)
   Genes: Solyc02g078410.1.1

21. solanesyl-diphosphate:4-hydroxybenzoate nonaprenyltransferase, EC 2.5.1.39
   4-Hydroxybenzoate + Solanesyl diphosphate -> PPi + H+ + Nonaprenyl-4-hydroxybenzoate  (mitochondria_0)
   Genes: unknown gene